Creatine biosynthesis in Prunella fulvescens

Class: Amine and polyamine biosynthesis. Proteins placed by automatic annotation (unreviewed entries).

Sub-pathway: creatine from L-arginine and glycine
Step 1 of 2: glycine amidinotransferase (EC 2.1.4.1). Genes: Gatm (PRUFUL_R12604, A0A7L3AE05)
  L-arginine + glycine = guanidinoacetate + L-ornithine [RHEA:13201]
